Vancomycin resistance - Hydrogenibacillus sp. N12
KEGG pathway hyi01502
Organism: Hydrogenibacillus sp. N12 (Prokaryotes > Bacteria > Bacilli > Hydrogenibacillus)
Projected from a reference pathway through KEGG orthologs, so not all of it need apply to this organism.
Class: Human Diseases > Drug resistance: antimicrobial

## Genes
- K2M58_02050: D-alanine--D-alanine ligase [K01921; EC 6.3.2.4]
- alr (K2M58_11415): alanine racemase [K01775; EC 5.1.1.1]
- K2M58_05455: UDP-N-acetylmuramoyl-tripeptide--D-alanyl-D-alanine ligase [K01929; EC 6.3.2.10]
- mraY (K2M58_05460): phospho-N-acetylmuramoyl-pentapeptide-transferase [K01000; EC 2.7.8.13]
- K2M58_11460: undecaprenyldiphospho-muramoylpentapeptide beta-N-acetylglucosaminyltransferase [K02563; EC 2.4.1.227]
- K2M58_11470: D-alanyl-D-alanine carboxypeptidase family protein [K07260; EC 3.4.17.14]
